Cysteine biosynthesis in Pseudemcibacter aquimaris Y4

Genome GCF_028869115.1 (Alphaproteobacteria); 6 of 8 orthologous groups present.

- CysN, Sulfate adenylyltransferase large subunit (COG2895; EC 2.7.7.4): KW060_RS14920 (WP_249036228.1, 628 aa)
  sulfate + ATP + H(+) = adenosine 5'-phosphosulfate + diphosphate
- CysC, Adenylylsulfate kinase (COG0529; EC 2.7.1.25): KW060_RS14920 (WP_249036228.1, 628 aa)
  adenosine 5'-phosphosulfate + ATP = 3'-phosphoadenylyl sulfate + ADP + H(+)
- CysH, Phosphoadenylyl sulfate (PAPS) reductase (COG0175; EC 1.8.4.8): KW060_RS12310 (WP_249035685.1, 231 aa), KW060_RS14915 (WP_249036227.1, 299 aa)
  [thioredoxin]-disulfide + sulfite + adenosine 3',5'-bisphosphate + 2 H(+) = [thioredoxin]-dithiol + 3'-phosphoadenylyl sulfate
- CysI, Sulfite reductase beta subunit (hemoprotein) (COG0155; EC 1.8.1.2): KW060_RS12300 (WP_249035683.1, 550 aa)
  hydrogen sulfide + 3 NADP(+) + 3 H2O = sulfite + 3 NADPH + 4 H(+)
- CysE, Serine acetyltransferase (COG1045; EC 2.3.1.30): KW060_RS02595 (WP_249036935.1, 218 aa), KW060_RS14930 (WP_249036230.1, 193 aa), KW060_RS15000 (WP_249036244.1, 213 aa)
  L-serine + acetyl-CoA = O-acetyl-L-serine + CoA
- CysK, Cysteine synthase (COG0031; EC 2.5.1.47): KW060_RS02600 (WP_249036934.1, 332 aa), KW060_RS08820 (WP_249034450.1, 319 aa), KW060_RS09115 (WP_249034506.1, 324 aa)
  O-acetyl-L-serine + hydrogen sulfide = L-cysteine + acetate
Not found in this genome: MET3 (COG2046), CysJ (COG0369)
